Benzoate degradation - Rossellomorea aquimaris
KEGG pathway raz00362
Organism: Rossellomorea aquimaris (Prokaryotes > Bacteria > Bacilli > Rossellomorea)
Derived from the reference map by orthology, which does not show that the pathway is active here.
Class: Metabolism > Xenobiotics biodegradation and metabolism

## Reactions
* Catechol => 2-Hydroxymuconate semialdehyde. Catechol + Oxygen <=> 2-Hydroxymuconate semialdehyde (R00816, EC 1.13.11.2). Catalysed by catechol 2,3-dioxygenase: U9J35_19375.
* 2-Hydroxymuconate <=> gamma-Oxalocrotonate (R03966, EC 5.3.2.6). Catalysed by 4-oxalocrotonate tautomerase: U9J35_21900.
* 3-Oxoadipyl-CoA => Succinyl-CoA + Acetyl-CoA. Succinyl-CoA + Acetyl-CoA <=> CoA + 3-Oxoadipyl-CoA (R00829, EC 2.3.1.16). Catalysed by acetyl-CoA acyltransferase: U9J35_08450, U9J35_19125.
* 3-Hydroxypimeloyl-CoA => 3-Oxopimeloyl-CoA. 3-Hydroxypimeloyl-CoA + NAD+ <=> 3-Oxopimeloyl-CoA + NADH + H+ (R05305, EC 1.1.1.35). Catalysed by 3-hydroxyacyl-CoA dehydrogenase: U9J35_19130.
* 3-Oxopimeloyl-CoA => Glutaryl-CoA. 3-Oxopimeloyl-CoA + CoA <=> Glutaryl-CoA + Acetyl-CoA (R05586, EC 2.3.1.16). Catalysed by acetyl-CoA acyltransferase: U9J35_08450, U9J35_19125.
* Crotonoyl-CoA => (S)-3-Hydroxybutanoyl-CoA. (S)-3-Hydroxybutanoyl-CoA <=> Crotonoyl-CoA + H2O (R03026, EC 4.2.1.17). Catalysed by enoyl-CoA hydratase: U9J35_02265; enoyl-CoA hydratase: U9J35_16485.
* (S)-3-Hydroxybutanoyl-CoA => Acetoacetyl-CoA. (S)-3-Hydroxybutanoyl-CoA + NADP+ <=> Acetoacetyl-CoA + NADPH + H+ (R01976, EC 1.1.1.157). Catalysed by 3-hydroxybutyryl-CoA dehydrogenase: U9J35_02280, U9J35_21835.
* Acetoacetyl-CoA => Acetyl-CoA. 2 Acetyl-CoA <=> CoA + Acetoacetyl-CoA (R00238, EC 2.3.1.16, 2.3.1.9). Catalysed by acetyl-CoA C-acetyltransferase: U9J35_14645, U9J35_21840; acetyl-CoA acyltransferase: U9J35_08450, U9J35_19125.
* 3-Sulfocatechol => 2-Hydroxymuconate. 3-Sulfocatechol + Oxygen + H2O <=> 2-Hydroxymuconate + Sulfite (R07795, EC 1.13.11.2). Catalysed by catechol 2,3-dioxygenase: U9J35_19375.
